Organism: Canis lupus familiaris

Ligands in cell-cell communication lists:
- CBD103: listed by ConnectomeDB2025; inferred from the human pair; PMID 20483750, 23390582
- CCL20: listed by ConnectomeDB2025; inferred from the human pair; PMID 10521347, 12081481, 9169459, 9223454, 9294137
- DEFB1: listed by ConnectomeDB2025; inferred from the human pair; PMID 25122636

Receptor: CCR6